Organism: Danio rerio

Ligands in cell-cell communication lists:
1. adgrl1a: listed by ConnectomeDB2025; inferred from the human pair; PMID 21724987

Receptor: tenm2a